Alanine, aspartate and glutamate metabolism - Moraxella nasicaprae
KEGG pathway mnc00250
Organism: Moraxella nasicaprae (Prokaryotes > Bacteria > other Gammaproteobacteria > Moraxella)
The steps and any description are KEGG's general ones. This genome's genes are matched to them by orthology.
Class: Metabolism > Amino acid metabolism

## Reactions
  Succinate semialdehyde => Succinate. Succinate semialdehyde + NAD+ + H2O <=> Succinate + NADH + H+ (R00713, EC 1.2.1.16). Catalysed by succinate-semialdehyde dehydrogenase / glutarate-semialdehyde dehydrogenase: LU297_03295.
  Succinate semialdehyde => Succinate. Succinate semialdehyde + NADP+ + H2O <=> Succinate + NADPH + H+ (R00714, EC 1.2.1.16, 1.2.1.79). Catalysed by succinate-semialdehyde dehydrogenase / glutarate-semialdehyde dehydrogenase: LU297_03295.
  L-Glutamate <=> Ammonia + 2-Oxoglutarate. L-Glutamate + NADP+ + H2O <=> 2-Oxoglutarate + Ammonia + NADPH + H+ (R00248, EC 1.4.1.4). Catalysed by glutamate dehydrogenase (NADP+): gdhA (LU297_02910).
  L-Glutamate => L-Glutamine. ATP + L-Glutamate + Ammonia <=> ADP + Orthophosphate + L-Glutamine (R00253, EC 6.3.1.2). Catalysed by glutamine synthetase: glnA (LU297_00885).
  L-Glutamine => Ammonia + L-Glutamate. L-Glutamine + H2O <=> L-Glutamate + Ammonia (R00256, EC 6.3.5.5). Catalysed by carbamoyl-phosphate synthase large subunit: carB (LU297_08415); carbamoyl-phosphate synthase small subunit: carA (LU297_08400).
  L-Glutamine => Carbamoyl phosphate. 2 ATP + L-Glutamine + HCO3- + H2O <=> 2 ADP + Orthophosphate + L-Glutamate + Carbamoyl phosphate (R00575, EC 6.3.5.5). Catalysed by carbamoyl-phosphate synthase large subunit: carB; carbamoyl-phosphate synthase small subunit: carA.
  L-Glutamine => D-Glucosamine 6-phosphate. L-Glutamine + D-Fructose 6-phosphate <=> L-Glutamate + D-Glucosamine 6-phosphate (R00768, EC 2.6.1.16). Catalysed by glutamine---fructose-6-phosphate transaminase (isomerizing): glmS (LU297_05305).
  L-Glutamine => 5-Phosphoribosylamine. 5-Phosphoribosylamine + Diphosphate + L-Glutamate <=> L-Glutamine + 5-Phospho-alpha-D-ribose 1-diphosphate + H2O (R01072, EC 2.4.2.14). Catalysed by amidophosphoribosyltransferase: purF (LU297_09500).
  (S)-1-Pyrroline-5-carboxylate <=> L-Glutamate. (S)-1-Pyrroline-5-carboxylate + NAD+ + 2 H2O <=> L-Glutamate + NADH + H+ (R00707, EC 1.2.1.88). Catalysed by RHH-type transcriptional regulator, proline utilization regulon repressor / proline dehydrogenase / delta 1-pyrroline-5-carboxylate dehydrogenase: putA (LU297_00695).
  (S)-1-Pyrroline-5-carboxylate <=> L-Glutamate. (S)-1-Pyrroline-5-carboxylate + NADP+ + 2 H2O <=> L-Glutamate + NADPH + H+ (R00708, EC 1.2.1.88). Catalysed by RHH-type transcriptional regulator, proline utilization regulon repressor / proline dehydrogenase / delta 1-pyrroline-5-carboxylate dehydrogenase: putA.
  L-Alanine <=> Pyruvate. L-Alanine + 2-Oxoglutarate <=> Pyruvate + L-Glutamate (R00258, EC 2.6.1.2). Catalysed by alanine-synthesizing transaminase: LU297_08950.
  L-Asparagine => L-Aspartate. L-Asparagine + H2O <=> L-Aspartate + Ammonia (R00485, EC 3.5.1.1). Catalysed by L-asparaginase: LU297_08745.
  L-Aspartate => N6-(1,2-Dicarboxyethyl)-AMP. GTP + IMP + L-Aspartate <=> GDP + Orthophosphate + N6-(1,2-Dicarboxyethyl)-AMP (R01135, EC 6.3.4.4). Catalysed by adenylosuccinate synthase: LU297_08610.
  N6-(1,2-Dicarboxyethyl)-AMP => Fumarate. N6-(1,2-Dicarboxyethyl)-AMP <=> Fumarate + AMP (R01083, EC 4.3.2.2). Catalysed by adenylosuccinate lyase: purB (LU297_08805).
  L-Aspartate => N-Carbamoyl-L-aspartate. Carbamoyl phosphate + L-Aspartate <=> Orthophosphate + N-Carbamoyl-L-aspartate (R01397, EC 2.1.3.2). Catalysed by aspartate carbamoyltransferase catalytic subunit: LU297_06480.
  L-Aspartate => N-(L-Arginino)succinate. ATP + L-Citrulline + L-Aspartate <=> AMP + Diphosphate + N-(L-Arginino)succinate (R01954, EC 6.3.4.5). Catalysed by argininosuccinate synthase: argG (LU297_02570).
  N-(L-Arginino)succinate => Fumarate. N-(L-Arginino)succinate <=> Fumarate + L-Arginine (R01086, EC 4.3.2.1). Catalysed by argininosuccinate lyase: argH (LU297_04790).
